One subsystem of EMBL GEMs Nocardia crassostreae NBRC 100342, a genome-scale metabolic model of Nocardia crassostreae NBRC 100342: 3 reactions and 4 genes.
The model file names no subsystems; reactions are grouped by the subsystem or pathway that their identifiers have in BiGG, VMH, KEGG or MetaCyc, so a group may be only a fragment of its pathway.

reaction | equation | compartment | EC | gene rule | PMID
Betaine-aldehyde dehydrogenase | Betaine aldehyde + H2O + NAD+ => Glycine betaine + 2 H+ + NADH | cytosol | 1.2.1.8 | WP_067534903.1 or WP_067540473.1 | -
L-cysteine | Hydrogen sulfide + L-Serine => L-Cysteine + H2O | cytosol | 4.2.1.22 | WP_067533780.1 | -
Glycine-cleavage complex | Glycine + H+ + Lipoylprotein => CO2 + S Aminomethyldihydrolipoylprotein | cytosol | 1.4.4.2 | WP_067542024.1 | -

Genes: WP_067534903.1, WP_067540473.1, WP_067533780.1, WP_067542024.1

Subsystem: Glycine, serine and threonine metabolism